Benzoate degradation - Bradyrhizobium canariense
KEGG pathway bcan00362
Organism: Bradyrhizobium canariense (Prokaryotes > Bacteria > Alphaproteobacteria > Bradyrhizobium)
Projected from a reference pathway through KEGG orthologs, so not all of it need apply to this organism.
Class: Metabolism > Xenobiotics biodegradation and metabolism

Catechol ortho-cleavage, catechol => 3-oxoadipate (module M00568, partly present)
Step 1: Catechol => cis,cis-Muconate. Catechol + Oxygen <=> cis,cis-Muconate (R00817, EC 1.13.11.1). Catalysed by catechol 1,2-dioxygenase: BcanWSM471_36200.
Step 2: cis,cis-Muconate <=> (S)-5-Oxo-2,5-dihydrofuran-2-acetate. Reaction R06989. No gene is listed for this step.
Step 3: (S)-5-Oxo-2,5-dihydrofuran-2-acetate <=> 2-Oxo-2,3-dihydrofuran-5-acetate. Reaction R06990. No gene is listed for this step.
Step 4: 2-Oxo-2,3-dihydrofuran-5-acetate => 3-Oxoadipate. 2-Oxo-2,3-dihydrofuran-5-acetate + H2O <=> 3-Oxoadipate (R02991, EC 3.1.1.24). Catalysed by 3-oxoadipate enol-lactonase: pcaD (BcanWSM471_25115).

Further reactions
Cyclohexane-1-carboxylate => trans-4-Hydroxycyclohexanecarboxylate. Cyclohexane-1-carboxylate + 2 Reduced ferredoxin + Oxygen + 2 H+ <=> trans-4-Hydroxycyclohexanecarboxylate + 2 Oxidized ferredoxin + H2O (R13327, EC 1.14.15.40). Catalysed by 3-phenylpropionate/trans-cinnamate dioxygenase ferredoxin reductase component: BcanWSM471_13520; ferredoxin, 2Fe-2S: BcanWSM471_26110.
Catechol => 2-Hydroxymuconate semialdehyde. Catechol + Oxygen <=> 2-Hydroxymuconate semialdehyde (R00816, EC 1.13.11.2). Catalysed by catechol 2,3-dioxygenase: BcanWSM471_31955, BcanWSM471_35740.
2-Hydroxy-2,4-pentadienoate => 4-Hydroxy-2-oxopentanoate. 2-Hydroxy-2,4-pentadienoate + H2O <=> 4-Hydroxy-2-oxopentanoate (R02601, EC 4.2.1.80). Catalysed by 2-keto-4-pentenoate hydratase: mhpD (BcanWSM471_04105), mhpD (BcanWSM471_18235).
2-Hydroxymuconate <=> gamma-Oxalocrotonate (R03966, EC 5.3.2.6). Catalysed by 4-oxalocrotonate tautomerase: BcanWSM471_23250, BcanWSM471_32765.
Benzene-1,2,4-triol => 3-Hydroxy-cis,cis-muconate. Benzene-1,2,4-triol + Oxygen <=> 3-Hydroxy-cis,cis-muconate (R04061, EC 1.13.11.37). Catalysed by hydroxyquinol 1,2-dioxygenase: BcanWSM471_13360, BcanWSM471_15750.
2-Maleylacetate => 3-Oxoadipate. 3-Oxoadipate + NAD+ <=> 2-Maleylacetate + NADH + H+ (R02988, EC 1.3.1.32). Catalysed by maleylacetate reductase: BcanWSM471_15765, BcanWSM471_35855.
3-Oxoadipyl-CoA => Succinyl-CoA + Acetyl-CoA. Succinyl-CoA + Acetyl-CoA <=> CoA + 3-Oxoadipyl-CoA (R00829, EC 2.3.1.16, 2.3.1.174). Catalysed by acetyl-CoA acyltransferase: BcanWSM471_05835, BcanWSM471_08270, BcanWSM471_32425, BcanWSM471_33900; 3-oxoadipyl-CoA thiolase: pcaF (BcanWSM471_36205).
3-Oxoadipate => Succinyl-CoA. 3-Oxoadipate + Acetyl-CoA <=> Acetoacetate + Succinyl-CoA (R13360, EC 2.3.1.318). Catalysed by 3-oxoadipate:acetyl-CoA acetyltransferase: BcanWSM471_24165.
2-Maleylacetate => 3-Oxoadipate. 3-Oxoadipate + NADP+ <=> 2-Maleylacetate + NADPH + H+ (R02989, EC 1.3.1.32). Catalysed by maleylacetate reductase: BcanWSM471_15765, BcanWSM471_35855.
3,4-Dihydroxybenzoate => 3-Carboxy-cis,cis-muconate. 3,4-Dihydroxybenzoate + Oxygen <=> 3-Carboxy-cis,cis-muconate (R01631, EC 1.13.11.3). Catalysed by protocatechuate 3,4-dioxygenase, alpha subunit: pcaG (BcanWSM471_09810), pcaG (BcanWSM471_36190); protocatechuate 3,4-dioxygenase, beta subunit: pcaH (BcanWSM471_09805), pcaH (BcanWSM471_36195).
3-Carboxy-cis,cis-muconate => 2-Carboxy-2,5-dihydro-5-oxofuran-2-acetate. 2-Carboxy-2,5-dihydro-5-oxofuran-2-acetate <=> 3-Carboxy-cis,cis-muconate (R03307, EC 5.5.1.2). Catalysed by 3-carboxy-cis,cis-muconate cycloisomerase: pcaB (BcanWSM471_05250), pcaB (BcanWSM471_15085), BcanWSM471_25110.
2-Carboxy-2,5-dihydro-5-oxofuran-2-acetate <=> 2-Oxo-2,3-dihydrofuran-5-acetate. 2-Carboxy-2,5-dihydro-5-oxofuran-2-acetate <=> 2-Oxo-2,3-dihydrofuran-5-acetate + CO2 (R03470, EC 4.1.1.44). Catalysed by 4-carboxymuconolactone decarboxylase: BcanWSM471_20700, BcanWSM471_25120, BcanWSM471_33945, BcanWSM471_34120, BcanWSM471_35735.
Parapyruvate => Pyruvate. Parapyruvate <=> 2 Pyruvate (R00008, EC 4.1.3.17). Catalysed by 4-hydroxy-4-methyl-2-oxoglutarate aldolase: BcanWSM471_16680.
4-Hydroxybenzoate <=> 3,4-Dihydroxybenzoate. 4-Hydroxybenzoate + Oxygen + NADPH + H+ <=> 3,4-Dihydroxybenzoate + NADP+ + H2O (R01298, EC 1.14.13.2). Catalysed by p-hydroxybenzoate 3-monooxygenase: pobA (BcanWSM471_05735), pobA (BcanWSM471_09820).
4-Hydroxybenzoate => 4-Hydroxybenzoyl-CoA. ATP + 4-Hydroxybenzoate + CoA <=> AMP + Diphosphate + 4-Hydroxybenzoyl-CoA (R01300, EC 6.2.1.27). Catalysed by 4-hydroxybenzoate-CoA ligase: BcanWSM471_35440.
4-Hydroxybenzoyl-CoA => 4-Hydroxybenzoate. 4-Hydroxybenzoyl-CoA + H2O <=> 4-Hydroxybenzoate + CoA (R01301, EC 3.1.2.23). Catalysed by 4-hydroxybenzoyl-CoA thioesterase: BcanWSM471_05685.
Benzoyl-CoA => 2,3-Epoxy-2,3-dihydrobenzoyl-CoA. Benzoyl-CoA + NADPH + H+ + Oxygen <=> 2,3-Epoxy-2,3-dihydrobenzoyl-CoA + NADP+ + H2O (R09555, EC 1.14.13.208). Catalysed by benzoyl-CoA 2,3-epoxidase subunit B: boxB (BcanWSM471_35425).
2,3-Epoxy-2,3-dihydrobenzoyl-CoA => 3,4-Didehydroadipyl-CoA semialdehyde. 2,3-Epoxy-2,3-dihydrobenzoyl-CoA + 2 H2O <=> 3,4-Didehydroadipyl-CoA semialdehyde + Formate (R09556, EC 4.1.2.44). Catalysed by benzoyl-CoA-dihydrodiol lyase: boxC (BcanWSM471_35430).
Pimeloyl-CoA => 6-Carboxyhex-2-enoyl-CoA. Pimeloyl-CoA + NAD+ <=> 6-Carboxyhex-2-enoyl-CoA + NADH + H+ (R05311, EC 1.3.1.62). Catalysed by pimeloyl-CoA dehydrogenase large subunit: pimC (BcanWSM471_05840); pimeloyl-CoA dehydrogenase small subunit: pimD (BcanWSM471_05845).
3-Hydroxypimeloyl-CoA => 3-Oxopimeloyl-CoA. 3-Hydroxypimeloyl-CoA + NAD+ <=> 3-Oxopimeloyl-CoA + NADH + H+ (R05305, EC 1.1.1.35). Catalysed by 3-hydroxyacyl-CoA dehydrogenase / enoyl-CoA hydratase / 3-hydroxybutyryl-CoA epimerase: BcanWSM471_04980, BcanWSM471_11190; 3-hydroxyacyl-CoA dehydrogenase: BcanWSM471_05825.
3-Oxopimeloyl-CoA => Glutaryl-CoA. 3-Oxopimeloyl-CoA + CoA <=> Glutaryl-CoA + Acetyl-CoA (R05586, EC 2.3.1.16). Catalysed by acetyl-CoA acyltransferase: BcanWSM471_05835, BcanWSM471_08270, BcanWSM471_32425, BcanWSM471_33900.
Glutaryl-CoA => Crotonoyl-CoA. Glutaryl-CoA + Electron-transferring flavoprotein <=> Crotonoyl-CoA + Reduced electron-transferring flavoprotein + CO2 (R02488, EC 1.3.8.6). Catalysed by glutaryl-CoA dehydrogenase: BcanWSM471_12265.
Crotonoyl-CoA => (S)-3-Hydroxybutanoyl-CoA. (S)-3-Hydroxybutanoyl-CoA <=> Crotonoyl-CoA + H2O (R03026, EC 4.2.1.17). Catalysed by enoyl-CoA hydratase: BcanWSM471_14450; 3-hydroxyacyl-CoA dehydrogenase / enoyl-CoA hydratase / 3-hydroxybutyryl-CoA epimerase: BcanWSM471_04980, BcanWSM471_11190.
(S)-3-Hydroxybutanoyl-CoA => Acetoacetyl-CoA. (S)-3-Hydroxybutanoyl-CoA + NADP+ <=> Acetoacetyl-CoA + NADPH + H+ (R01976, EC 1.1.1.157). Catalysed by 3-hydroxybutyryl-CoA dehydrogenase: BcanWSM471_26935, BcanWSM471_27635, BcanWSM471_34175.
Acetoacetyl-CoA => Acetyl-CoA. 2 Acetyl-CoA <=> CoA + Acetoacetyl-CoA (R00238, EC 2.3.1.16, 2.3.1.9). Catalysed by acetyl-CoA C-acetyltransferase: BcanWSM471_05835, BcanWSM471_08270, BcanWSM471_32425, BcanWSM471_33900, BcanWSM471_02770, BcanWSM471_04975, BcanWSM471_11185, BcanWSM471_13975, BcanWSM471_16980, BcanWSM471_17120, BcanWSM471_22845, BcanWSM471_23615, BcanWSM471_27385.
4-Methoxybenzoate => 4-Hydroxybenzoate. 4-Methoxybenzoate + Reduced acceptor + Oxygen <=> 4-Hydroxybenzoate + Formaldehyde + Acceptor + H2O (R01306, EC 1.14.99.15). Catalysed by 4-methoxybenzoate monooxygenase (O-demethylating): BcanWSM471_07645, BcanWSM471_35580.
Benzoate => Benzoyl-CoA. ATP + Benzoate + CoA <=> AMP + Diphosphate + Benzoyl-CoA (R01422, EC 6.2.1.25). Catalysed by 4-hydroxybenzoate-CoA ligase: BcanWSM471_35440.
2-Pyrone-4,6-dicarboxylate => (1E)-4-Oxobut-1-ene-1,2,4-tricarboxylate. 2-Pyrone-4,6-dicarboxylate + H2O <=> (1E)-4-Oxobut-1-ene-1,2,4-tricarboxylate (R04277, EC 3.1.1.57). Catalysed by 2-pyrone-4,6-dicarboxylate lactonase: BcanWSM471_16670, BcanWSM471_34820.
(1E)-4-Oxobut-1-ene-1,2,4-tricarboxylate => 4-Carboxy-4-hydroxy-2-oxoadipate. 4-Carboxy-4-hydroxy-2-oxoadipate <=> (1E)-4-Oxobut-1-ene-1,2,4-tricarboxylate + H2O (R04478, EC 4.2.1.83). Catalysed by 4-oxalomesaconate hydratase: BcanWSM471_16675.
4-Carboxy-4-hydroxy-2-oxoadipate <=> Oxaloacetate + Pyruvate (R00350, EC 4.1.3.17). Catalysed by 4-hydroxy-4-methyl-2-oxoglutarate aldolase: BcanWSM471_16680.
3-Sulfocatechol => 2-Hydroxymuconate. 3-Sulfocatechol + Oxygen + H2O <=> 2-Hydroxymuconate + Sulfite (R07795, EC 1.13.11.2). Catalysed by catechol 2,3-dioxygenase: BcanWSM471_31955, BcanWSM471_35740.
